One subsystem of EMBL GEMs Isobaculum melis DSM 13760, a genome-scale metabolic model of Isobaculum melis DSM 13760: 67 reactions and 11 genes.
The model file names no subsystems; reactions are grouped by the subsystem or pathway that their identifiers have in BiGG, VMH, KEGG or MetaCyc, so a group may be only a fragment of its pathway.

- 2-Acyl-sn-glycero-3-phosphoethanolamine (n-C14:1) + ATP + Tetradecenoate (n-C14:1) => AMP + Phosphatidylethanolamine (ditetradec-7-enoyl, n-C14:1) + Diphosphate in the cytosol. 2-acyl-glycerophospho-ethanolamine acyltransferase (n-C14:1), no gene assigned.
- H+ + Myristoyl-ACP (n-C14:0ACP) + Phosphate => Acyl carrier protein + Tetradecanoyl-phosphate (n-C14:0) in the cytosol. Acyl-(acyl carrier protein):phosphate acyltransferase (C14:0), encoded by WP_092650681.1.
- Glycerol 3-phosphate + Tetradecanoyl-phosphate (n-C14:0) => 1-tetradecanoyl-sn-glycerol 3-phosphate + H+ + Phosphate in the cytosol. Acyl-phosphate:glycerol-3-phosphate acyltransferase (C14:0), encoded by WP_092652550.1.
- 1-tetradecanoyl-sn-glycerol 3-phosphate + Myristoyl-ACP (n-C14:0ACP) => Acyl carrier protein + 1,2-ditetradecanoyl-sn-glycerol 3-phosphate in the cytosol. 1-tetradecanoyl-sn-glycerol 3-phosphate O-acyltransferase (n-C14:0) (EC 2.3.1.51), no gene assigned.
- CTP + H+ + 1,2-ditetradecanoyl-sn-glycerol 3-phosphate => CDP-1,2-ditetradecanoylglycerol + Diphosphate in the cytosol. CDP-diacylglycerol synthetase (n-C14:0) (EC 2.7.7.41), encoded by WP_092651082.1.
- CDP-1,2-ditetradecanoylglycerol + L-Serine => CMP + H+ + Phosphatidylserine (ditetradecanoyl, n-C14:0) in the cytosol. Phosphatidylserine syntase (n-C14:0), encoded by WP_092653066.1.
- H+ + Phosphatidylserine (ditetradecanoyl, n-C14:0) => CO2 + Phosphatidylethanolamine (ditetradecanoyl, n-C14:0) in the cytosol. Phosphatidylserine decarboxylase (n-C14:0), encoded by WP_092653068.1.
- H+ + Palmitoyl-ACP (n-C16:0ACP) + Phosphate => Acyl carrier protein + Hexadecanoyl-phosphate (n-C16:0) in the cytosol. Acyl-(acyl carrier protein):phosphate acyltransferase (C16:0), encoded by WP_092650681.1.
- Glycerol 3-phosphate + Hexadecanoyl-phosphate (n-C16:0) => 1-hexadecanoyl-sn-glycerol 3-phosphate + H+ + Phosphate in the cytosol. Acyl-phosphate:glycerol-3-phosphate acyltransferase (C16:0), encoded by WP_092652550.1.
- 1-hexadecanoyl-sn-glycerol 3-phosphate + Palmitoyl-ACP (n-C16:0ACP) => Acyl carrier protein + 1,2-dihexadecanoyl-sn-glycerol 3-phosphate in the cytosol. 1-hexadecanoyl-sn-glycerol 3-phosphate O-acyltransferase (n-C16:0) (EC 2.3.1.51), no gene assigned.
- CTP + H+ + 1,2-dihexadecanoyl-sn-glycerol 3-phosphate => CDP-1,2-dihexadecanoylglycerol + Diphosphate in the cytosol. CDP-diacylglycerol synthetase (n-C16:0) (EC 2.7.7.41), encoded by WP_092651082.1.
- CDP-1,2-dihexadecanoylglycerol + Myo-Inositol => CMP + H+ + Phosphatidyl 1D myo inositol in the cytosol. CDPPT160, no gene assigned.
- CDP-1,2-dihexadecanoylglycerol + L-Serine => CMP + H+ + Phosphatidylserine (dihexadecanoyl, n-C16:0) in the cytosol. Phosphatidylserine syntase (n-C16:0) (EC 2.7.8.8), encoded by WP_092653066.1.
- H+ + Phosphatidylserine (dihexadecanoyl, n-C16:0) => CO2 + Phosphatidylethanolamine (dihexadecanoyl, n-C16:0) in the cytosol. Phosphatidylserine decarboxylase (n-C16:0) (EC 4.1.1.65), encoded by WP_092653068.1.
- H+ + Cis-hexadec-9-enoyl-[acyl-carrier protein] (n-C16:1) + Phosphate => Acyl carrier protein + Hexadecanoyl-phosphate (n-C16:1) in the cytosol. Acyl-(acyl carrier protein):phosphate acyltransferase (C16:1), encoded by WP_092650681.1.
- Glycerol 3-phosphate + Hexadecanoyl-phosphate (n-C16:1) => 1-hexadec-9-enoyl-sn-glycerol 3-phosphate + H+ + Phosphate in the cytosol. Acyl-phosphate:glycerol-3-phosphate acyltransferase (C16:1), encoded by WP_092652550.1.
- 1-hexadec-9-enoyl-sn-glycerol 3-phosphate + Cis-hexadec-9-enoyl-[acyl-carrier protein] (n-C16:1) => Acyl carrier protein + 1,2-dihexadec-9-enoyl-sn-glycerol 3-phosphate in the cytosol. 1-hexadec-7-enoyl-sn-glycerol 3-phosphate O-acyltransferase (n-C16:1) (EC 2.3.1.51), no gene assigned.
- CTP + H+ + 1,2-dihexadec-9-enoyl-sn-glycerol 3-phosphate => CDP-1,2-dihexadec-9-enoylglycerol + Diphosphate in the cytosol. CDP-diacylglycerol synthetase (n-C16:1) (EC 2.7.7.41), encoded by WP_092651082.1.
- CDP-1,2-dihexadec-9-enoylglycerol + L-Serine => CMP + H+ + Phosphatidylserine (dihexadec-9-enoyl, n-C16:1) in the cytosol. Phosphatidylserine syntase (n-C16:1) (EC 2.7.8.8), encoded by WP_092653066.1.
- H+ + Phosphatidylserine (dihexadec-9-enoyl, n-C16:1) => CO2 + Phosphatidylethanolamine (dihexadec-9enoyl, n-C16:1) in the cytosol. Phosphatidylserine decarboxylase (n-C16:1) (EC 4.1.1.65), encoded by WP_092653068.1.
- H+ + Octadecanoyl-ACP (n-C18:0ACP) + Phosphate => Acyl carrier protein + Octadecanoyl-phosphate (n-C18:0) in the cytosol. Acyl-(acyl carrier protein):phosphate acyltransferase (C18:0), encoded by WP_092650681.1.
- Glycerol 3-phosphate + Octadecanoyl-phosphate (n-C18:0) => 1-octadecanoyl-sn-glycerol 3-phosphate + H+ + Phosphate in the cytosol. Acyl-phosphate:glycerol-3-phosphate acyltransferase (C18:0), encoded by WP_092652550.1.
- 1-octadecanoyl-sn-glycerol 3-phosphate + Octadecanoyl-ACP (n-C18:0ACP) => Acyl carrier protein + 1,2-dioctadecanoyl-sn-glycerol 3-phosphate in the cytosol. 1-octadecanoyl-sn-glycerol 3-phosphate O-acyltransferase (n-C18:0) (EC 2.3.1.51), no gene assigned.
- CTP + H+ + 1,2-dioctadecanoyl-sn-glycerol 3-phosphate => CDP-1,2-dioctadecanoylglycerol + Diphosphate in the cytosol. CDP-diacylglycerol synthetase (n-C18:0) (EC 2.7.7.41), encoded by WP_092651082.1.
- CDP-1,2-dioctadecanoylglycerol + L-Serine => CMP + H+ + Phosphatidylserine (dioctadecanoyl, n-C18:0) in the cytosol. Phosphatidylserine syntase (n-C18:0) (EC 2.7.8.8), encoded by WP_092653066.1.
- H+ + Phosphatidylserine (dioctadecanoyl, n-C18:0) => CO2 + Phosphatidylethanolamine (dioctadecanoyl, n-C18:0) in the cytosol. Phosphatidylserine decarboxylase (n-C18:0) (EC 4.1.1.65), encoded by WP_092653068.1.
- H+ + Cis-octadec-11-enoyl-[acyl-carrier protein] (n-C18:1) + Phosphate => Acyl carrier protein + Octadecanoyl-phosphate (n-C18:1) in the cytosol. Acyl-(acyl carrier protein):phosphate acyltransferase (C18:1), encoded by WP_092650681.1.
- Glycerol 3-phosphate + Octadecanoyl-phosphate (n-C18:1) => 1-octadec-11-enoyl-sn-glycerol 3-phosphate + H+ + Phosphate in the cytosol. Acyl-phosphate:glycerol-3-phosphate acyltransferase (C18:1), encoded by WP_092652550.1.
- 1-octadec-11-enoyl-sn-glycerol 3-phosphate + Cis-octadec-11-enoyl-[acyl-carrier protein] (n-C18:1) => Acyl carrier protein + 1,2-dioctadec-11-enoyl-sn-glycerol 3-phosphate in the cytosol. 1-octadec-7-enoyl-sn-glycerol 3-phosphate O-acyltransferase (n-C18:1) (EC 2.3.1.51), no gene assigned.
- CTP + H+ + 1,2-dioctadec-11-enoyl-sn-glycerol 3-phosphate => CDP-1,2-dioctadec-11-enoylglycerol + Diphosphate in the cytosol. CDP-diacylglycerol synthetase (n-C18:1) (EC 2.7.7.41), encoded by WP_092651082.1.
- CDP-1,2-dioctadec-11-enoylglycerol + L-Serine => CMP + H+ + Phosphatidylserine (dioctadec-11-enoyl, n-C18:1) in the cytosol. Phosphatidylserine syntase (n-C18:1) (EC 2.7.8.8), encoded by WP_092653066.1.
- H+ + Phosphatidylserine (dioctadec-11-enoyl, n-C18:1) => CO2 + Phosphatidylethanolamine (dioctadec-11-enoyl, n-C18:1) in the cytosol. Phosphatidylserine decarboxylase (n-C18:1) (EC 4.1.1.65), encoded by WP_092653068.1.
- Acetol + H+ + NADH => (R)-Propane-1,2-diol + NAD+ in the cytosol. Aldose reductase (acetol), encoded by WP_092654149.1.
- 1,2-Diacyl-sn-glycerol (didodecanoyl, n-C12:0) + ATP => ADP + H+ + 1,2-didodecanoyl-sn-glycerol 3-phosphate in the cytosol. Diacylglycerol kinase (n-C12:0), encoded by WP_092649750.1 or WP_092650405.1.
- CTP + H+ + 1,2-didodecanoyl-sn-glycerol 3-phosphate => CDP-1,2-didodecanoylglycerol + Diphosphate in the cytosol. CDP-diacylglycerol synthetase (n-C12:0) (EC 2.7.7.41), encoded by WP_092651082.1.
- CDP-1,2-didodecanoylglycerol + L-Serine => CMP + H+ + Phosphatidylserine (didodecanoyl, n-C12:0) in the cytosol. Phosphatidylserine syntase (n-C12:0) (EC 2.7.8.8), encoded by WP_092653066.1.
- H+ + Phosphatidylserine (didodecanoyl, n-C12:0) => CO2 + Phosphatidylethanolamine (didodecanoyl, n-C12:0) in the cytosol. Phosphatidylserine decarboxylase (n-C12:0) (EC 4.1.1.65), encoded by WP_092653068.1.
- 1,2-Diacyl-sn-glycerol (dihexadecanoyl, n-C16:0) + ATP => ADP + H+ + 1,2-dihexadecanoyl-sn-glycerol 3-phosphate in the cytosol. Diacylglycerol kinase (n-C16:0) (EC 2.7.1.107), encoded by WP_092649750.1 or WP_092650405.1.
- 1,2-Diacyl-sn-glycerol (dihexadec-9-enoyl, n-C16:1) + ATP => ADP + H+ + 1,2-dihexadec-9-enoyl-sn-glycerol 3-phosphate in the cytosol. Diacylglycerol kinase (n-C16:1), encoded by WP_092649750.1 or WP_092650405.1.
- 1,2-Diacyl-sn-glycerol (dioctadec-11-enoyl, n-C18:1) + ATP => ADP + H+ + 1,2-dioctadec-11-enoyl-sn-glycerol 3-phosphate in the cytosol. Diacylglycerol kinase (n-C18:1), encoded by WP_092649750.1 or WP_092650405.1.
- 2-tetradecanoyl-sn-glycerol 3-phosphate + H2O => Glycerol 3-phosphate + 2 H+ + Tetradecanoate (n-C14:0) in the cytosol. Lysophospholipase L2 (2-acylglycerophosphotidate, n-C14:0) (EC 3.1.1.5), no gene assigned.
- Dodecanoyl-ACP (n-C12:0ACP) + Glycerol 3-phosphate => 1-dodecanoyl-sn-glycerol 3-phosphate + Acyl carrier protein in the cytosol. Glycerol-3-phosphate acyltransferase (C12:0) (EC 2.3.1.15), encoded by WP_092650681.1.
- 1-dodecanoyl-sn-glycerol 3-phosphate + Dodecanoyl-ACP (n-C12:0ACP) => Acyl carrier protein + 1,2-didodecanoyl-sn-glycerol 3-phosphate in the cytosol. 1-tetradecanoyl-sn-glycerol 3-phosphate O-acyltransferase (n-C12:0) (EC 2.3.1.51), no gene assigned.
- Glycerol 3-phosphate + Myristoyl-ACP (n-C14:0ACP) => 1-tetradecanoyl-sn-glycerol 3-phosphate + Acyl carrier protein in the cytosol. Glycerol-3-phosphate acyltransferase (C14:0) (EC 2.3.1.15), encoded by WP_092650681.1.
- Glycerol 3-phosphate + Palmitoyl-ACP (n-C16:0ACP) => 1-hexadecanoyl-sn-glycerol 3-phosphate + Acyl carrier protein in the cytosol. Glycerol-3-phosphate acyltransferase (C16:0) (EC 2.3.1.15), encoded by WP_092650681.1 or WP_092652550.1.
- Glycerol 3-phosphate + Octadecanoyl-ACP (n-C18:0ACP) => 1-octadecanoyl-sn-glycerol 3-phosphate + Acyl carrier protein in the cytosol. Glycerol-3-phosphate acyltransferase (C18:0) (EC 2.3.1.15), encoded by WP_092650681.1 or WP_092652550.1.
- Glycerol 3-phosphate + Cis-octadec-11-enoyl-[acyl-carrier protein] (n-C18:1) => 1-octadec-11-enoyl-sn-glycerol 3-phosphate + Acyl carrier protein in the cytosol. Glycerol-3-phosphate acyltransferase (C18:1) (EC 2.3.1.15), encoded by WP_092650681.1 or WP_092652550.1.
- Glycerol 3-phosphate + NAD+ <=> Dihydroxyacetone phosphate + H+ + NADH in the cytosol. Glycerol-3-phosphate dehydrogenase (NAD) (EC 1.1.1.94), encoded by WP_092649981.1.
- 2-Acyl-sn-glycero-3-phosphoethanolamine (n-C12:0) + H2O => Dodecanoate (n-C12:0) + Sn-Glycero-3-phosphoethanolamine + H+ in the cytosol. Lysophospholipase L2 (2-acylglycerophosphoethanolamine, n-C12:0), no gene assigned.
- Sn-Glycero-3-phosphoethanolamine + H2O => Ethanolamine + Glycerol 3-phosphate + H+ in the cytosol. Glycerophosphodiester phosphodiesterase (Glycerophosphoethanolamine) (EC 3.1.4.46), encoded by WP_092651679.1.
- 2-Acyl-sn-glycero-3-phosphoethanolamine (n-C14:0) + H2O => Sn-Glycero-3-phosphoethanolamine + H+ + Tetradecanoate (n-C14:0) in the cytosol. Lysophospholipase L2 (2-acylglycerophosphoethanolamine, n-C14:0), no gene assigned.
- 2-Acyl-sn-glycero-3-phosphoethanolamine (n-C16:0) + H2O => Sn-Glycero-3-phosphoethanolamine + H+ + Hexadecanoate (n-C16:0) in the cytosol. Lysophospholipase L2 (2-acylglycerophosphoethanolamine, n-C16:0) (EC 3.1.1.5), encoded by WP_092654147.1.
- 2-Acyl-sn-glycero-3-phosphoethanolamine (n-C16:1) + H2O => Sn-Glycero-3-phosphoethanolamine + H+ + Hexadecenoate (n-C16:1) in the cytosol. Lysophospholipase L2 (2-acylglycerophosphoethanolamine, n-C16:1), no gene assigned.
- 2-Acyl-sn-glycero-3-phosphoethanolamine (n-C18:0) + H2O => Sn-Glycero-3-phosphoethanolamine + H+ + Octadecanoate (n-C18:0) in the cytosol. Lysophospholipase L2 (2-acylglycerophosphoethanolamine, n-C18:0) (EC 3.1.1.5), encoded by WP_092654147.1.
- H2O + 1,2-didodecanoyl-sn-glycerol 3-phosphate => 1,2-Diacyl-sn-glycerol (didodecanoyl, n-C12:0) + Phosphate in the periplasm. Phosphatidate phosphatase (periplasmic, n-C12:0), no gene assigned.
- H2O + 1,2-dihexadec-9-enoyl-sn-glycerol 3-phosphate => 1,2-Diacyl-sn-glycerol (dihexadec-9-enoyl, n-C16:1) + Phosphate in the periplasm. Phosphatidate phosphatase (periplasmic, n-C16:1), no gene assigned.
- H2O + 1,2-dioctadec-11-enoyl-sn-glycerol 3-phosphate => 1,2-Diacyl-sn-glycerol (dioctadec-11-enoyl, n-C18:1) + Phosphate in the periplasm. Phosphatidate phosphatase (periplasmic, n-C18:1), no gene assigned.
- H2O + 1,2-ditetradecanoyl-sn-glycerol 3-phosphate => 2-tetradecanoyl-sn-glycerol 3-phosphate + Tetradecanoate (n-C14:0) in the periplasm. Phospholipase A1 (phosphatidate, n-C14:0) (periplasm) (EC 3.1.1.32), no gene assigned.
- H2O + Phosphatidylethanolamine (didodecanoyl, n-C12:0) => 2-Acyl-sn-glycero-3-phosphoethanolamine (n-C12:0) + Dodecanoate (n-C12:0) + H+ in the periplasm. Phospholipase A1 (phosphatidylethanolamine, n-C12:0) (periplasm), no gene assigned.
- H2O + Phosphatidylethanolamine (ditetradecanoyl, n-C14:0) => 2-Acyl-sn-glycero-3-phosphoethanolamine (n-C14:0) + H+ + Tetradecanoate (n-C14:0) in the periplasm. Phospholipase A1 (phosphatidylethanolamine, n-C14:0) (periplasm), no gene assigned.
- H2O + Phosphatidylethanolamine (ditetradec-7-enoyl, n-C14:1) => 2-Acyl-sn-glycero-3-phosphoethanolamine (n-C14:1) + H+ + Tetradecenoate (n-C14:1) in the periplasm. Phospholipase A1 (phosphatidylethanolamine, n-C14:1) (periplasm), no gene assigned.
- H2O + Phosphatidylethanolamine (dihexadecanoyl, n-C16:0) => 2-Acyl-sn-glycero-3-phosphoethanolamine (n-C16:0) + H+ + Hexadecanoate (n-C16:0) in the periplasm. Phospholipase A1 (phosphatidylethanolamine, n-C16:0) (periplasm) (EC 3.1.1.32), no gene assigned.
- H2O + Phosphatidylethanolamine (dihexadec-9enoyl, n-C16:1) => 2-Acyl-sn-glycero-3-phosphoethanolamine (n-C16:1) + H+ + Hexadecenoate (n-C16:1) in the periplasm. Phospholipase A1 (phosphatidylethanolamine, n-C16:1) (periplasm), no gene assigned.
- H2O + Phosphatidylethanolamine (dioctadecanoyl, n-C18:0) => 2-Acyl-sn-glycero-3-phosphoethanolamine (n-C18:0) + H+ + Octadecanoate (n-C18:0) in the periplasm. Phospholipase A1 (phosphatidylethanolamine, n-C18:0) (periplasm) (EC 3.1.1.32), no gene assigned.
- H2O + Phosphatidylethanolamine (dioctadec-11-enoyl, n-C18:1) => 1-Acyl-sn-glycero-3-phosphoethanolamine (n-C18:1) + H+ + Octadecenoate (n-C18:1) in the periplasm. Phospholipase A2 (phosphatidylethanolamine, n-C18:1) (periplasm), no gene assigned.
- 1-Acyl-sn-glycero-3-phosphoethanolamine (n-C18:1) + H2O => Sn-Glycero-3-phosphoethanolamine + H+ + Octadecenoate (n-C18:1) in the periplasm. Lysophospholipase L1 (2-acylglycerophosphoethanolamine, n-C18:1) (periplasm), no gene assigned.
- 5 H+ + 3 NADH + Sulfite => 3 H2O + Hydrogen sulfide + 3 NAD+ in the cytosol. Sulfite reductase, no gene assigned.

Genes: WP_092650681.1, WP_092654149.1, WP_092652550.1, WP_092649750.1, WP_092650405.1, WP_092651082.1, WP_092649981.1, WP_092651679.1, WP_092654147.1, WP_092653068.1, WP_092653066.1

Subsystem: Glycerophospholipid metabolism